A KEGG organism pathway
Organism: Streptomyces antimycoticus (Prokaryotes > Bacteria > Actinomycetota > Streptomyces)
The steps and any description are KEGG's general ones. This genome's genes are matched to them by orthology.
Only part of this genome's gene assignments is listed here.

Reactions
Links L-Aspartate 4-semialdehyde and L-2,4-Diaminobutanoate. L-Glutamate + L-Aspartate 4-semialdehyde <=> 2-Oxoglutarate + L-2,4-Diaminobutanoate (R06977, EC 2.6.1.76). Catalysed by diaminobutyrate-2-oxoglutarate transaminase: QR300_12760, ectB (QR300_32525).
Links L-2,4-Diaminobutanoate and 1,3-Diaminopropane. L-2,4-Diaminobutanoate <=> 1,3-Diaminopropane + CO2 (R07650, EC 4.1.1.86). Catalysed by L-2,4-diaminobutyrate decarboxylase: QR300_17970, QR300_31900.
Cadaverine + FADH2 + Oxygen <=> N-Hydroxycadaverine + FAD + H2O (R13598, EC 1.14.13.-). Catalysed by putrescine/cadaverine/1,3-diaminopropane N-hydroxylase: QR300_17975, QR300_31905.

Other genes on the map
QR300_02410: lysine N(6)-hydroxylase/L-ornithine N(5)-oxygenase family protein [K10531; EC 1.14.13.195, 1.14.13.196]

The pathway described above: Biosynthesis of various siderophores - Streptomyces antimycoticus
KEGG pathway sant00975
Class: Metabolism > Biosynthesis of other secondary metabolites
